Organism: Phenylobacterium haematophilum. Proteins placed by automatic annotation (unreviewed entries).

Sub-pathway: 1-deoxy-D-xylulose 5-phosphate from D-glyceraldehyde 3-phosphate and pyruvate
Step 1 of 1: 1-deoxy-D-xylulose-5-phosphate synthase (EC 2.2.1.7). Genes: dxs (GGQ61_002632, A0A840A0U2)
  D-glyceraldehyde 3-phosphate + pyruvate + H(+) = 1-deoxy-D-xylulose 5-phosphate + CO2 [RHEA:12605]

Pathway: 1-deoxy-D-xylulose 5-phosphate biosynthesis (metabolic intermediate biosynthesis) in Phenylobacterium haematophilum.
